Organism: Companilactobacillus nantensis DSM 16982. Proteins placed by automatic annotation (unreviewed entries).

Sub-pathway: IMP from hypoxanthine
Step 1 of 1: hypoxanthine phosphoribosyltransferase (EC 2.4.2.8). Genes: FD31_GL001953 (A0A0R1WSH8)
  IMP + diphosphate = hypoxanthine + 5-phospho-alpha-D-ribose 1-diphosphate [RHEA:17973]
  GMP + diphosphate = guanine + 5-phospho-alpha-D-ribose 1-diphosphate [RHEA:25424]

Pathway: IMP biosynthesis via salvage pathway (purine metabolism) in Companilactobacillus nantensis DSM 16982.
